Organism: Hymenobacter arizonensis. Proteins placed by automatic annotation (unreviewed entries).

Sub-pathway: N-formimidoyl-L-glutamate from L-histidine
Step 1 of 3: histidine ammonia-lyase (EC 4.3.1.3). Genes: SAMN04515668_0333 (A0A1I5T676)
  L-histidine = trans-urocanate + NH4(+) [RHEA:21232]
Step 2 of 3: urocanate hydratase (EC 4.2.1.49). Genes: hutU (SAMN04515668_1080, A0A1I5UUV0)
  4-imidazolone-5-propanoate = trans-urocanate + H2O [RHEA:13101]
Step 3 of 3: imidazolonepropionase (EC 3.5.2.7). Genes: hutI (SAMN04515668_0049, A0A1I5SG77)
  4-imidazolone-5-propanoate + H2O = N-formimidoyl-L-glutamate [RHEA:23660]

Pathway: L-histidine degradation into L-glutamate (amino-acid degradation) in Hymenobacter arizonensis.
